Proline biosynthesis I

Organism: Zea mays
Source: Plant Reactome R-ZMA-1119631; GO: L-proline biosynthetic process (GO:0055129)

Inferred computationally, by protein orthology, from the curated rice pathway; names of forms and residue numbers follow that pathway's proteins.

Part of: Amino acid biosynthesis

Steps, following the curated links (steps without a link are placed after those that make their inputs):

1. glutamate 5-kinase
Equation: L-Glu + ATP -> L-glutamate-5-phosphate + ADP
Compartment: cytosol
Catalyst: Homologues of Glutamate 5-kinase/Glutamate-5-semialdehyde dehydrogenase (LOC_OS05G38150), glutamate 5-kinase activity (EC 2.7.2.11)
Where:
  L-Glu = L-glutamate(1-)
  L-glutamate-5-phosphate = L-gamma-glutamyl phosphate
  Homologues of Glutamate 5-kinase/Glutamate-5-semialdehyde dehydrogenase (LOC_OS05G38150) = any of LOC778431, LOC103630430
Follows, from another pathway: Glutaminase (in Citrulline biosynthesis)
Leads to: step 2

2. glutamate-5-semialdehyde dehydrogenase
Equation: L-glutamate-5-phosphate + NADPH + H+ -> L-Glu5S + Pi + NADP+
Compartment: cytosol
Catalyst: Homologues of Glutamate 5-kinase/Glutamate-5-semialdehyde dehydrogenase (LOC_OS05G38150), glutamate-5-semialdehyde dehydrogenase (NADP+) activity (EC 1.2.1.41)
Where:
  L-Glu5S = L-glutamic 5-semialdehyde zwitterion
Leads on, in another pathway, to: ornithine aminotransferase (in Proline biosynthesis V (from arginine)); ornithine aminotransferase (L-glutamate-5-semialdehyde to L-ornithine) (in Citrulline biosynthesis)

3. pyrroline-5-carboxylate reductase
Equation: 1PYR-5COOH + NAD(P)H + H+ -> L-Pro + NAD(P)+
Compartment: cytosol
Catalyst: p5cr, pyrroline-5-carboxylate reductase activity (EC 1.5.1.2)
Where:
  1PYR-5COOH = (S)-1-pyrroline-5-carboxylate
  NAD(P)H = any of NADH, NADPH
  L-Pro = L-proline zwitterion
  NAD(P)+ = any of NAD+, NADP+

Members (3): LOC103630430, LOC778431, p5cr